# Apelin signaling pathway - Fulmarus glacialis (Northern fulmar)
KEGG pathway fga04371
Organism: Fulmarus glacialis (Northern fulmar) (Eukaryotes > Animals > Birds > other Neoaves)
Genes are placed on KEGG's reference pathway by orthology. The organism may not use every step.
Class: Environmental Information Processing > Signal transduction

Interactions and regulation (reference wiring, genes placed by orthology):
  Key: -> activation, -| inhibition, => induced expression, =| repressed expression, --- binding, -+- dissociation, ..> indirect effect, -/- lost interaction, ... state change.
  Calcium cation -> CALML4 group (CALML4, 104070762 [CALM], 104072075 [CALM], 104077660 [CALM])
  CALML4 group -> MYLK3/104075263 [MYLK]/104077649 [MYLK]; NOS1/NOS2
  MYLK3/104075263 [MYLK]/104077649 [MYLK] -> MYL2/MYL3/MYL4 (phosphorylation)
  NOS1/NOS2 -> Nitric oxide
  GNB1 group (GNB1, GNB3, GNB4, GNB5, GNG2, GNG4, GNG5, GNG7, GNG10, GNG12, GNG13, GNGT2, 104070805 [GNAI], 104083840 [GNAI], 104071916 [GNG11]) -> PIK3CG/PIK3R6/104081054 [PIK3R5_6]; PRKCE
  GNB1 group -| ADCY7/ADCY9
  PRKCE -> NRAS group (NRAS, RRAS2, MRAS, 104073353 [HRAS], 104071114 [KRAS]); SLC9A1; MYLK3/104075263 [MYLK]/104077649 [MYLK]
  NRAS group -> RAF1
  RAF1 -> MAP2K1/MAP2K2 (phosphorylation)
  MAP2K1/MAP2K2 -> 104077072 [ERK] (phosphorylation)
  104077072 [ERK] -> RPS6KB1 (phosphorylation)
  104077072 [ERK] -> SLC9A1
  RPS6KB1 -> RPS6
  ADCY7/ADCY9 -> 3',5'-Cyclic AMP
  3',5'-Cyclic AMP -> 104071103 [PKA]
  PIK3CG/PIK3R6/104081054 [PIK3R5_6] ..> AKT1/AKT2 (phosphorylation)
  AKT1/AKT2 -> NOS1/NOS2; 104077072 [ERK]; PDE3B (phosphorylation)
  AKT1/AKT2 -> MTOR (indirect effect)
  MTOR -> RPS6KB1 (phosphorylation)
  104077072 [ERK] -> RPS6KB1
  104077072 [ERK] => 104077658 [EGR1]; JAG1
  104077658 [EGR1] => SPP1
  PDE3B -| 3',5'-Cyclic AMP
  JAG1 => CCND1
  GNB3 group (GNB1, GNB3, GNB4, GNB5, GNG2, GNG4, GNG5, GNG7, GNG10, GNG12, GNG13, GNGT2, 104071916 [GNG11]) -> PRKAA2 group (PRKAA2, PRKAA1, PRKAB2, PRKAB1, PRKAG2); NRAS group; PLCB1/PLCB2/PLCB4
  PLCB1/PLCB2/PLCB4 -> D-myo-Inositol 1,4,5-trisphosphate; Diacylglycerol
  Diacylglycerol -> PRKCE
  D-myo-Inositol 1,4,5-trisphosphate -> ITPR1/ITPR3
  PRKAA2 group => PLIN1
  PRKAA2 group => PPARGC1A; KLF2 (indirect effect)
  PPARGC1A => NRF1; TFAM
  KLF2 => NOS1/NOS2
  PIK3C3/PIK3R4 --- BECN1
  BECN1 -> 104071473 [MAP1LC] group (104071473 [MAP1LC], 104077844 [MAP1LC], 104079304 [MAP1LC], 104083681 [MAP1LC])
  104083831 [TGFBR1] -> SMAD2/104075123 [SMAD3]
  SMAD2/104075123 [SMAD3] --- SMAD4
  GNA13 group (GNA13, GNB1, GNB3, GNB4, GNB5, GNG2, GNG4, GNG5, GNG7, GNG10, GNG12, GNG13, GNGT2, 104071916 [GNG11]) -> 104082746 [CAMK4] (indirect effect)
  the complex of SMAD4 + SMAD2/104075123 [SMAD3] => ACTA2; CCN2/104073889 [CTGF]
  MEF2A/MEF2C => KLF2
  PLAT -| Fibrin

Genes:
  ADCY7 (104077549): adenylate cyclase type 7 [K08047; EC 4.6.1.1]
  ADCY9 (104073483): adenylate cyclase type 9 [K08049; EC 4.6.1.1]
  104071103: cAMP-dependent protein kinase catalytic subunit beta [K04345; EC 2.7.11.11]
  104070805: guanine nucleotide-binding protein G(i) subunit alpha-1 [K04630]
  104083840: guanine nucleotide-binding protein G(k) subunit alpha-like [K04630]
  GNB1 (104079633): guanine nucleotide-binding protein G(I)/G(S)/G(T) subunit beta-1 [K04536]
  GNB3 (104079484): guanine nucleotide-binding protein G(I)/G(S)/G(T) subunit beta-3 [K07825]
  GNB4 (104070847): guanine nucleotide-binding protein subunit beta-4 isoform X1 [K04538]
  GNB5 (104075224): guanine nucleotide-binding protein subunit beta-5 [K04539]
  GNG2 (104074577): guanine nucleotide-binding protein G(I)/G(S)/G(O) subunit gamma-2 [K07826]
  GNG4 (104069081): guanine nucleotide-binding protein G(I)/G(S)/G(O) subunit gamma-4 [K04541]
  GNG5 (104080907): guanine nucleotide-binding protein G(I)/G(S)/G(O) subunit gamma-5 [K04542]
  GNG7 (104084211): guanine nucleotide-binding protein G(I)/G(S)/G(O) subunit gamma-7 [K04543]
  GNG10 (104083422): guanine nucleotide-binding protein G(I)/G(S)/G(O) subunit gamma-10 [K04545]
  104071916: guanine nucleotide-binding protein G(I)/G(S)/G(O) subunit gamma-11-like [K04546]
  GNG12 (104069087): guanine nucleotide-binding protein G(I)/G(S)/G(O) subunit gamma-12 [K04347]
  GNG13 (104074377): guanine nucleotide-binding protein G(I)/G(S)/G(O) subunit gamma-13 [K04547]
  GNGT2 (104077911): guanine nucleotide-binding protein G(I)/G(S)/G(O) subunit gamma-T2 [K04549]
  PLCB1 (104076458): 1-phosphatidylinositol 4,5-bisphosphate phosphodiesterase beta-1 [K05858; EC 3.1.4.11]
  PLCB2 (104082028): 1-phosphatidylinositol 4,5-bisphosphate phosphodiesterase beta-2 [K05858; EC 3.1.4.11]
  PLCB4 (104083314): 1-phosphatidylinositol 4,5-bisphosphate phosphodiesterase beta-4 isoform X1 [K05858; EC 3.1.4.11]
  ITPR1 (104077337): inositol 1,4,5-trisphosphate receptor type 1 [K04958]
  ITPR3 (104076543): inositol 1,4,5-trisphosphate receptor type 3 [K04960]
  104070762: calmodulin-alpha-like [K02183]
  104072075: calmodulin [K02183]
  104077660: calmodulin [K02183]
  CALML4 (104079147): calmodulin-like protein 4 [K02183]
  NOS1 (104079195): nitric oxide synthase, brain [K13240; EC 1.14.13.39]
  NOS2 (104075862): nitric oxide synthase, inducible [K13241; EC 1.14.13.39]
  PRKCE (104075887): protein kinase C epsilon type [K18050; EC 2.7.11.13]
  SLC9A1 (104080805): sodium/hydrogen exchanger 1 [K05742]
  104073143: sodium/calcium exchanger 3 [K05849]
  SLC8A1 (104080949): sodium/calcium exchanger 1 [K05849]
  104075263: myosin light chain kinase, smooth muscle [K00907; EC 2.7.11.18]
  104077649: myosin light chain kinase 2, skeletal/cardiac muscle-like [K00907; EC 2.7.11.18]
  MYLK3 (104079246): myosin light chain kinase 3 [K00907; EC 2.7.11.18]
  MYL2 (104074066): myosin regulatory light chain 2, ventricular/cardiac muscle isoform [K10351]
  MYL3 (104075147): myosin light chain 3 [K12749]
  MYL4 (104077311): myosin light chain 4 [K12750]
  104073353: GTPase HRas [K02833]
  104071114: GTPase KRas [K07827]
  NRAS (104071347): GTPase NRas [K07828]
  RRAS2 (104080709): ras-related protein R-Ras2 [K07830]
  MRAS (104082368): ras-related protein M-Ras [K07831]
  RAF1 (104082216): RAF proto-oncogene serine/threonine-protein kinase isoform X1 [K04366; EC 2.7.11.1]
  MAP2K1 (104081857): dual specificity mitogen-activated protein kinase kinase 1 [K04368; EC 2.7.12.2]
  MAP2K2 (104074202): dual specificity mitogen-activated protein kinase kinase 2 [K04369; EC 2.7.12.2]
  104077072: mitogen-activated protein kinase 1 [K04371; EC 2.7.11.24]
  RPS6KB1 (104070316): ribosomal protein S6 kinase beta-1 [K04688; EC 2.7.11.1]
  RPS6 (104072822): 40S ribosomal protein S6 [K02991]
  PIK3CG (104084267): phosphatidylinositol 4,5-bisphosphate 3-kinase catalytic subunit gamma isoform [K21289; EC 2.7.1.153]
  PIK3R6 (104077108): phosphoinositide 3-kinase regulatory subunit 6 [K21290]
  104081054: phosphoinositide 3-kinase regulatory subunit 5-like [K21290]
  AKT1 (104074501): RAC-alpha serine/threonine-protein kinase [K04456; EC 2.7.11.1]
  AKT2 (104084193): RAC-beta serine/threonine-protein kinase [K04456; EC 2.7.11.1]
  MTOR (104081862): serine/threonine-protein kinase mTOR [K07203; EC 2.7.11.1]
  104077658: LOW QUALITY PROTEIN: early growth response protein 1-B-like [K09203]
  SPP1 (104081926): osteopontin [K06250]
  JAG1 (104080182): protein jagged-1 [K06052]
  CCND1 (104077968): G1/S-specific cyclin-D1 [K04503]
  PDE3B (104083212): cGMP-inhibited 3',5'-cyclic phosphodiesterase B [K13296; EC 3.1.4.17]
  PIK3C3 (104069567): phosphatidylinositol 3-kinase catalytic subunit type 3 [K00914; EC 2.7.1.137]
  PIK3R4 (104069752): phosphoinositide 3-kinase regulatory subunit 4 [K08333; EC 2.7.11.1]
  BECN1 (104077029): beclin-1 [K08334]
  104071473: microtubule-associated proteins 1A/1B light chain 3C-like [K10435]
  104077844: microtubule-associated proteins 1A/1B light chain 3B [K10435]
  104079304: microtubule-associated proteins 1A/1B light chain 3C-like [K10435]
  104083681: microtubule-associated proteins 1A/1B light chain 3A [K10435]
  PRKAA2 (104069154): 5'-AMP-activated protein kinase catalytic subunit alpha-2 [K07198; EC 2.7.11.31]
  PRKAA1 (104073132): 5'-AMP-activated protein kinase catalytic subunit alpha-1 [K07198; EC 2.7.11.31]
  PRKAB2 (104075047): 5'-AMP-activated protein kinase subunit beta-2 isoform X1 [K07199]
  PRKAB1 (104079648): 5'-AMP-activated protein kinase subunit beta-1 isoform X1 [K07199]
  PRKAG2 (104076017): 5'-AMP-activated protein kinase subunit gamma-2 [K07200]
  PLIN1 (104073355): perilipin-1 [K08768]
  PPARGC1A (104074845): peroxisome proliferator-activated receptor gamma coactivator 1-alpha [K07202]
  NRF1 (104082394): LOW QUALITY PROTEIN: nuclear respiratory factor 1 [K11831]
  TFAM (104069281): transcription factor A, mitochondrial [K11830]
  KLF2 (104073630): Krueppel-like factor 2 [K17845]
  GNA13 (104070701): guanine nucleotide-binding protein subunit alpha-13 [K04639]
  104082746: calcium/calmodulin-dependent protein kinase type IV-like [K05869; EC 2.7.11.17]
  MEF2A (104080069): myocyte-specific enhancer factor 2A isoform X1 [K09260]
  MEF2C (104071207): myocyte-specific enhancer factor 2C [K04454]
  104083831: TGF-beta receptor type-1 [K04674; EC 2.7.11.30]
  SMAD2 (104082329): mothers against decapentaplegic homolog 2 isoform X1 [K04500]
  104075123: mothers against decapentaplegic homolog 3 isoform X1 [K23605]
  SMAD4 (104080776): mothers against decapentaplegic homolog 4 [K04501]
  ACTA2 (104075734): actin, aortic smooth muscle isoform X1 [K12313]
  104073889: LOW QUALITY PROTEIN: connective tissue growth factor-like [K06827]
  CCN2 (104079363): connective tissue growth factor [K06827]
  AGTR1 (104082616): type-1 angiotensin II receptor [K04166]
  PLAT (104077339): tissue-type plasminogen activator [K01343; EC 3.4.21.68]
